AGORA2 Eggerthella lenta 28B: Pyrimidine catabolism
Organism: Eggerthella lenta 28B
10 reactions and 10 genes.

reaction | equation | compartment | EC | gene rule | PMID
DUTP Diphosphatase | dUTP + Water → dUMP + proton + Diphosphate | cytosol | 3.6.1.-, 3.6.1.23, 3.6.1.9 | (Eggerthella_lenta_28B.CDS.2105_CDS or Eggerthella_lenta_28B.CDS.2105) or (Eggerthella_lenta_28B.CDS.611 or Eggerthella_lenta_28B.CDS.611_CDS) | -
5-Nucleotidase (dUMP) | dUMP + Water → Deoxyuridine + hydrogenphosphate | cytosol | 3.1.3.5, 3.1.3.89 | Eggerthella_lenta_28B.CDS.2426 or Eggerthella_lenta_28B.CDS.2426_CDS | -
5-Nucleotidase (UMP) | Water + UMP → hydrogenphosphate + Uridine | cytosol | 3.1.3.5 | Eggerthella_lenta_28B.CDS.2426 or Eggerthella_lenta_28B.CDS.2426_CDS | -
5-Nucleotidase (dCMP) | dCMP + Water → Deoxycytidine + hydrogenphosphate | cytosol | 3.1.3.5, 3.1.3.89 | Eggerthella_lenta_28B.CDS.2426 or Eggerthella_lenta_28B.CDS.2426_CDS | -
Deoxycytidine Deaminase | Deoxycytidine + Water + proton → Deoxyuridine + Ammonium | cytosol | 3.5.4.5 | Eggerthella_lenta_28B.CDS.1748_CDS or Eggerthella_lenta_28B.CDS.1748 | -
5-Nucleotidase (CMP) | CMP + Water → Cytidine + hydrogenphosphate | cytosol | 3.1.3.5, 3.1.3.91 | Eggerthella_lenta_28B.CDS.2426_CDS or Eggerthella_lenta_28B.CDS.2426 | -
Cytidine Deaminase | Cytidine + Water + proton → Ammonium + Uridine | cytosol | 3.5.4.5 | Eggerthella_lenta_28B.CDS.1748 or Eggerthella_lenta_28B.CDS.1748_CDS | -
5-Nucleotidase (dTMP) | dTMP + Water → hydrogenphosphate + Thymidine | cytosol | 3.1.3.35, 3.1.3.5, 3.1.3.89 | Eggerthella_lenta_28B.CDS.2426_CDS or Eggerthella_lenta_28B.CDS.2426 | -
5, 6-Dihydrouracil:NAD+ Oxidoreductase | 5,6-dihydrouracil + Nicotinamide adenine dinucleotide → proton + Nicotinamide adenine dinucleotide - reduced + uracil | cytosol | 1.3.1.1 | Eggerthella_lenta_28B.CDS.504_CDS or Eggerthella_lenta_28B.CDS.504 | -
5, 6-Dihydrothymine:NAD+ Oxidoreductase | proton + Nicotinamide adenine dinucleotide - reduced + Thymine → 5,6-dihydrothymine + Nicotinamide adenine dinucleotide | cytosol | 1.3.1.1 | Eggerthella_lenta_28B.CDS.504_CDS or Eggerthella_lenta_28B.CDS.504 | -